Organism: Thermanaerovibrio velox DSM 12556. Proteins placed by automatic annotation (unreviewed entries).

Sub-pathway: AMP from ADP
Step 1 of 1: adenylate kinase (EC 2.7.4.3). Genes: adk (TheveDRAFT_0601, H0UQT1)
  AMP + ATP = 2 ADP [RHEA:12973]

Pathway: AMP biosynthesis via salvage pathway (purine metabolism) in Thermanaerovibrio velox DSM 12556.
